Organism: Oryza sativa Japonica Group
Source: MapMan bin assignment (MapMan store resource 541)

Genes assigned to this bin (2):
- LOC4352230 (iron-sulfur assembly protein IscA-like 1, mitochondrial)
- LOC9272545 (iron-sulfur assembly protein IscA-like 3, mitochondrial)

MapMan bin: Coenzyme metabolism > iron-sulfur cluster assembly machinery > mitochondrial ISC system > transfer phase > IscA1-IscA2 scaffold heterodimer > component IscA1
Identifier: 7.11.2.2.1.1
Parent bin: Coenzyme metabolism > iron-sulfur cluster assembly machinery > mitochondrial ISC system > transfer phase > IscA1-IscA2 scaffold heterodimer
